MapMan bin: Protein modification > phosphorylation > AGC protein kinase superfamily
Species: Marchantia polymorpha
Database: MapMan bin assignment (MapMan store resource 538)
Identifier: 18.4.6
Parent bin: Protein modification > phosphorylation
Child terms with annotated genes: Protein modification > phosphorylation > AGC protein kinase superfamily > protein kinase (MAST) (1); Protein modification > phosphorylation > AGC protein kinase superfamily > protein kinase (PDK) (1); Protein modification > phosphorylation > AGC protein kinase superfamily > protein kinase (AGC-VI/PKA) (2); Protein modification > phosphorylation > AGC protein kinase superfamily > protein kinase (AGC-VII/NDR) (2); Protein modification > phosphorylation > AGC protein kinase superfamily > protein kinase (AGC-VIII) (2)

Protein modification > phosphorylation > AGC protein kinase superfamily > protein kinase (MAST) (1):
- mapoly0084s0015

Protein modification > phosphorylation > AGC protein kinase superfamily > protein kinase (PDK) (1):
- mapoly0015s0182

Protein modification > phosphorylation > AGC protein kinase superfamily > protein kinase (AGC-VI/PKA) (2):
- mapoly0011s0043
- mapoly0070s0030

Protein modification > phosphorylation > AGC protein kinase superfamily > protein kinase (AGC-VII/NDR) (2):
- mapoly0001s0303
- mapoly0019s0183

Protein modification > phosphorylation > AGC protein kinase superfamily > protein kinase (AGC-VIII) (2):
mapoly0030s0017, mapoly0133s0008
